Flagellar assembly - Trabulsiella odontotermitis
KEGG pathway toe02040
Organism: Trabulsiella odontotermitis (Prokaryotes > Bacteria > Enterobacteria > Trabulsiella)
Derived from the reference map by orthology, which does not show that the pathway is active here.
Class: Cellular Processes > Cell motility

Genes:
  flgA (QMG90_09570): flagellar basal body P-ring formation protein FlgA [K02386]
  flgB (QMG90_09575): flagellar basal-body rod protein FlgB [K02387]
  flgC (QMG90_09580): flagellar basal-body rod protein FlgC [K02388]
  flgD (QMG90_09585): flagellar basal-body rod modification protein FlgD [K02389]
  flgE (QMG90_09590): flagellar hook protein FlgE [K02390]
  flgG (QMG90_09600): flagellar basal-body rod protein FlgG [K02392]
  flgH (QMG90_09605): flagellar L-ring protein FlgH [K02393]
  flgJ (QMG90_09615): peptidoglycan hydrolase FlgJ [K02395]
  flgK (QMG90_09620): flagellar hook-associated protein 1 [K02396]
  flgL (QMG90_09625): flagellar hook-associated protein 3 FlgL [K02397]
  flgM (QMG90_09565): negative regulator of flagellin synthesis FlgM [K02398]
  flgN (QMG90_09560): flagellar biosynthesis protein FlgN [K02399]
  flhA (QMG90_12995): flagellar biosynthesis protein FlhA [K02400]
  flhB (QMG90_13000): flagellar biosynthesis protein FlhB [K02401]
  flhC (QMG90_13100): flagellar transcriptional regulator FlhC [K02402]
  flhD (QMG90_13105): flagellar transcriptional regulator FlhD [K02403]
  fliE (QMG90_13310): flagellar hook-basal body complex protein FliE [K02408]
  fliF (QMG90_13315): flagellar M-ring protein FliF [K02409]
  fliG (QMG90_13320): flagellar motor switch protein FliG [K02410]
  fliH (QMG90_13325): flagellar assembly protein FliH [K02411]
  fliI (QMG90_13330): flagellar protein export ATPase FliI [K02412; EC 7.4.2.8]
  fliJ (QMG90_13335): flagellar protein FliJ [K02413]
  fliK (QMG90_13340): flagellar hook-length control protein FliK [K02414]
  fliL (QMG90_13345): flagellar protein FliL [K02415]
  fliM (QMG90_13350): flagellar motor switch protein FliM [K02416]
  fliN (QMG90_13355): flagellar motor switch protein FliN [K02417]
  fliO (QMG90_13360): flagellar protein FliO/FliZ [K02418]
  fliP (QMG90_13365): flagellar biosynthesis protein FliP [K02419]
  fliQ (QMG90_13370): flagellar biosynthesis protein FliQ [K02420]
  fliR (QMG90_13375): flagellar biosynthesis protein FliR [K02421]
  fliS (QMG90_13285): flagellar secretion chaperone FliS [K02422]
  fliT (QMG90_13290): flagellar protein FliT [K02423]
  tcyJ (QMG90_13250): cystine ABC transporter substrate-binding protein [K02424]
  fliZ (QMG90_13255): regulator of sigma S factor FliZ [K02425]
  motA (QMG90_13095): flagellar motor stator protein MotA [K02556]
  motB (QMG90_13090): flagellar motor protein MotB [K02557]
  rpoD (QMG90_03095): RNA polymerase primary sigma factor [K03086]
  rpoN (QMG90_02285): RNA polymerase sigma-54 factor [K03092]
